Phosphatidylglycerol biosynthesis in Marmota monax

Class: Phospholipid metabolism. Proteins placed by automatic annotation (unreviewed entries).

Sub-pathway: phosphatidylglycerol from CDP-diacylglycerol
Step 1 of 2: CDP-diacylglycerol--glycerol-3-phosphate 1-phosphatidyltransferase (EC 2.7.8.5). Genes: MONAX_5E046878 (A0A5E4C0Z8), MONAX_5E006116 (A0A5E4DJ12)
  a CDP-1,2-diacyl-sn-glycerol + sn-glycerol 3-phosphate = a 1,2-diacyl-sn-glycero-3-phospho-(1'-sn-glycero-3'-phosphate) + CMP + H(+) [RHEA:12593]
